Membrane bioenergetics in Rhodococcus fascians A44A A44a
Subsystem of EMBL GEMs Rhodococcus fascians A44A A44a, a genome-scale metabolic model of Rhodococcus fascians A44A A44a. It holds 3 reactions and 2 genes.
The model file names no subsystems; reactions are grouped by the subsystem or pathway that their identifiers have in BiGG, VMH, KEGG or MetaCyc, so a group may be only a fragment of its pathway.

1. FMN reductase  NADPH dependent
   FMN + H+ + NADPH → NADP+ + Flavin mononucleotide reduced  (cytosol)
   Genes: WP_019666570.1

2. NADH dehydrogenase  Menaquinone 7  no proton
   H+ + NADH + Menaquinone 7 → NAD+ + Menaquinol 7  (cytosol)
   Genes: WP_019667107.1

3. Nitrate reductase
   2 H+ [cytosol] + Nitrate [cytosol] + Menaquinol 7 [cytosol] → H2O [cytosol] + Nitrite [cytosol] + 2 H+ [extracellular space] + Menaquinone 7 [cytosol]